Riboflavin/FAD biosynthesis in Candidatus Woesebacteria bacterium GW2011 GWF1 31 35

Genome GCA_001029755.1 (Other_Bacteria); 1 of 12 orthologous groups present.

- RibL, FAD synthase (COG0615; EC 2.7.7.2): UR17_C0001G0515 (AKM83303.1, 153 aa), UR17_C0001G0828 (AKM83596.1, 58 aa)
  FMN + ATP + H(+) = FAD + diphosphate
Not found in this genome: ribA (COG0807), gch3 (COG2429), ArfB (COG1402), RibD1 (COG0117), RibD2 (COG1985), RibB (COG0108), RibE (COG0054), RibC (COG0307), RibCA (COG1731), RifK (COG1339), RibF1 (COG0196)
